One subsystem of EMBL GEMs Rickettsia felis URRWXCal2 URRWXCal2 California 2, a genome-scale metabolic model of Rickettsia felis URRWXCal2 URRWXCal2 California 2: 8 reactions and 7 genes.
The model file names no subsystems; reactions are grouped by the subsystem or pathway that their identifiers have in BiGG, VMH, KEGG or MetaCyc, so a group may be only a fragment of its pathway.

1. Oxoglutarate dehydrogenase (dihydrolipoamide S-succinyltransferase), EC 2.3.1.61
   CoA + S Succinyldihydrolipoamide → Succinyl-CoA + Dihydrolipoamide  (cytosol)
   Genes: WP_011271404.1

2. Succinyl-CoA synthetase (ADP-forming), EC 6.2.1.5
   ATP + CoA + Succinate ⇌ ADP + Phosphate + Succinyl-CoA  (cytosol)
   Genes: WP_011270994.1 and WP_011270995.1

3. Fumarase, EC 4.2.1.2
   Fumarate + H2O ⇌ L-Malate  (cytosol)
   Genes: WP_011270625.1

4. Malate dehydrogenase, EC 1.1.1.37
   L-Malate + NAD+ ⇌ H+ + NADH + Oxaloacetate  (cytosol)
   Genes: WP_011270920.1

5. Citrate synthase, EC 2.3.3.3
   Acetyl-CoA + H2O + Oxaloacetate → Citrate + CoA + H+  (cytosol)
   Genes: WP_011271638.1

6. Aconitase, EC 4.2.1.3
   Citrate ⇌ Isocitrate  (cytosol)
   Genes: WP_011271564.1

7. Aconitase (half-reaction B, Isocitrate hydro-lyase), EC 4.2.1.3
   Cis-Aconitate + H2O ⇌ Isocitrate  (cytosol)
   Genes: WP_011271564.1

8. Aconitase (half-reaction A, Citrate hydro-lyase), EC 4.2.1.3
   Citrate ⇌ Cis-Aconitate + H2O  (cytosol)
   Genes: WP_011271564.1

Subsystem: Citric Acid Cycle